Organism: Allium sativum
Source: MapMan bin assignment (PLAZA 5.0)

Genes assigned to this bin (2):
- Asa4G05016
- Asa3G03603

MapMan bin: Cell cycle organisation > cytokinesis > phragmoplast microtubule organization > microtubule-associated protein (MAP65-3)
Identifier: 13.4.3.5
Parent bin: Cell cycle organisation > cytokinesis > phragmoplast microtubule organization
